Organism: Burhinus bistriatus. Proteins placed by automatic annotation (unreviewed entries).

Member: cholesterol 7-desaturase (EC 1.14.19.21). Genes: Daf36 (BURBIS_R00468, A0A7K4TE41)
  cholesterol + NADH + O2 + H(+) = 7-dehydrocholesterol + NAD(+) + 2 H2O [RHEA:51644]
  cholesterol + NADPH + O2 + H(+) = 7-dehydrocholesterol + NADP(+) + 2 H2O [RHEA:45024]

Pathway: dafachronic acid biosynthesis (steroid hormone biosynthesis) in Burhinus bistriatus.
